Organism: Scytalopus superciliaris. Proteins placed by automatic annotation (unreviewed entries).

Other members. Genes: Phka1 (SCYSUP_R04937, A0A7L1YIG9), Phka2 (SCYSUP_R14093, A0A7L1YNN7), Phkb (SCYSUP_R14070, A0A7L1Z449)

Pathway: glycogen metabolism (glycan biosynthesis) in Scytalopus superciliaris.
